Menaquinone biosynthesis in Chromobacterium violaceum ATCC 12472

Genome GCF_000007705.1 (Betaproteobacteria); 4 of 12 orthologous groups present.

- MenF, Isochorismate synthase (COG1169; EC 5.4.4.2): CV_RS07245 (WP_011135037.1, 392 aa)
  chorismate = isochorismate
- MenH, 2-succinyl-6-hydroxy-2,4-cyclohexadiene-1-carboxylate synthase (COG0596; EC 4.2.99.20): CV_RS06270 (WP_043595652.1, 291 aa), CV_RS06500 (WP_011134885.1, 262 aa), CV_RS07285 (WP_011135046.1, 343 aa), CV_RS09125 (WP_011135417.1, 277 aa), CV_RS10865 (WP_011135766.1, 1151 aa), CV_RS11510 (WP_011135901.1, 267 aa), CV_RS14290 (WP_043596367.1, 253 aa), CV_RS21725 (WP_043596933.1, 254 aa)
  5-enolpyruvoyl-6-hydroxy-2-succinyl-cyclohex-3-ene-1-carboxylate = (1R,6R)-6-hydroxy-2-succinyl-cyclohexa-2,4-diene-1-carboxylate + pyruvate
- MenE/FadK, O-succinylbenzoic acid-CoA ligase (COG0318; EC 6.2.1.26): CV_RS00405 (WP_011133648.1, 551 aa), CV_RS04370 (WP_011134453.1, 542 aa), CV_RS07125 (WP_011135011.1, 559 aa), CV_RS08720 (WP_011135332.1, 562 aa)
  2-succinylbenzoate + ATP + CoA = 2-succinylbenzoyl-CoA + AMP + diphosphate
- FadM, 1,4-dihydroxy-2-naphthoyl-CoA hydrolase (COG0824; EC 3.1.2.28): CV_RS02235 (WP_011134013.1, 131 aa), CV_RS09495 (WP_011135492.1, 141 aa), CV_RS11615 (WP_011135922.1, 142 aa), CV_RS21135 (WP_011137802.1, 137 aa)
  1,4-dihydroxy-2-naphthoyl-CoA + H2O = 1,4-dihydroxy-2-naphthoate + CoA + H(+)
Not found in this genome: MenD (COG1165), MenC (COG1441), MenB (COG0447), MenA (COG1575), MqnA (COG1427), Add (COG1816), MtnN (COG0775), MqnD (COG2107)
